EMBL GEMs Porticoccus hydrocarbonoclasticus MCTG13d: Murein Biosynthesis
Organism: Porticoccus hydrocarbonoclasticus MCTG13d
12 reactions and 6 genes.
The model file names no subsystems; reactions are grouped by the subsystem or pathway that their identifiers have in BiGG, VMH, KEGG or MetaCyc, so a group may be only a fragment of its pathway.

1. Murein D,D-carboxypeptidase (murein5p3p) (periplasm) (MDDCP5pp), EC 3.4.16.4
   H2O + Two linked disacharide pentapeptide and tripeptide murein units (uncrosslinked, middle of chain) → D-Alanine + Two linked disacharide tetrapeptide and tripeptide murein units (uncrosslinked, middle of chain)  (periplasm)
   Genes: U740_RS05320

2. Murein L,D-carboxypeptidase (murein4p3p) (periplasm) (MLDCP2Bpp), EC 3.4.17.13
   H2O + Two linked disacharide tetrapeptide and tripeptide murein units (uncrosslinked, middle of chain) → D-Alanine + Two linked disacharide tripeptide murein units (uncrosslinked, middle of chain)  (periplasm)

3. Murein polymerizing transglycosylase (MPTG)
   2 Undecaprenyl-diphospho-N-acetylmuramoyl-(N-acetylglucosamine)-L-ala-D-glu-meso-2,6-diaminopimeloyl-D-ala-D-ala [cytosol] → 2 H+ [cytosol] + 2 Undecaprenyl diphosphate [cytosol] + Two linked disacharide pentapeptide murein units (uncrosslinked, middle of chain) [periplasm]
   Genes: U740_RS00630 or WP_081890829.1 or (U740_RS00630 and murJ)

4. Murein crosslinking transpeptidase 1A:(A2pm->D-ala) (periplasm) (MCTP1App)
   Two linked disacharide pentapeptide murein units (uncrosslinked, middle of chain) → D-Alanine + Two disacharide linked murein units, pentapeptide crosslinked tetrapeptide (A2pm->D-ala) (middle of chain)  (periplasm)
   Genes: mrdA or WP_036861256.1 or U740_RS00630 or WP_081890829.1

5. Murein D,D-carboxypeptidase (murein5px4p) (periplasm) (MDDCP1pp), EC 3.4.16.4
   H2O + Two disacharide linked murein units, pentapeptide crosslinked tetrapeptide (A2pm->D-ala) (middle of chain) → D-Alanine + Two disacharide linked murein units, tetrapeptide corsslinked tetrapeptide (A2pm->D-ala) (middle of chain)  (periplasm)
   Genes: U740_RS05320

6. Murein crosslinking transpeptidase 1B:(A2pm->A2pm) (periplasm) (MCTP1Bpp)
   Two linked disacharide pentapeptide murein units (uncrosslinked, middle of chain) → D-Alanyl-D-alanine + Two disacharide linked murein units, pentapeptide corsslinked tripeptide (A2pm->A2pm) (middle of chain)  (periplasm)
   Genes: U740_RS00630 or WP_081890829.1

7. Murein D,D-carboxypeptidase (murein5p5p) (periplasm) (MDDCP3pp), EC 3.4.16.4
   H2O + Two linked disacharide pentapeptide murein units (uncrosslinked, middle of chain) → D-Alanine + Two linked disacharide pentapeptide and tetrapeptide murein units (uncrosslinked, middle of chain)  (periplasm)
   Genes: U740_RS05320

8. Murein D,D-carboxypeptidase (murein5p4p) (periplasm) (MDDCP4pp), EC 3.4.16.4
   H2O + Two linked disacharide pentapeptide and tetrapeptide murein units (uncrosslinked, middle of chain) → D-Alanine + Two linked disacharide tetrapeptide murein units (uncrosslinked, middle of chain)  (periplasm)
   Genes: U740_RS05320

9. Murein L,D-carboxypeptidase (murein4p4p) (periplasm) (MLDCP1Bpp), EC 3.4.17.13
   H2O + Two linked disacharide tetrapeptide murein units (uncrosslinked, middle of chain) → D-Alanine + Two linked disacharide tetrapeptide and tripeptide murein units (uncrosslinked, middle of chain)  (periplasm)

10. Murein polymerizing transglycosylase 2 (three linked units) (MPTG2)
   Undecaprenyl-diphospho-N-acetylmuramoyl-(N-acetylglucosamine)-L-ala-D-glu-meso-2,6-diaminopimeloyl-D-ala-D-ala [cytosol] + Two linked disacharide pentapeptide murein units (uncrosslinked, middle of chain) [periplasm] → H+ [cytosol] + Undecaprenyl diphosphate [cytosol] + Three linked disacharide pentapeptide murein units (uncrosslinked, middle of chain) [periplasm]
   Genes: U740_RS00630 or WP_081890829.1 or (U740_RS00630 and murJ)

11. Murein crosslinking transpeptidase 1A:(A2pm->D-ala) (periplasm) (MCTP2App)
   Three linked disacharide pentapeptide murein units (uncrosslinked, middle of chain) → 2 D-Alanine + Three disacharide linked murein units (pentapeptide crosslinked tetrapeptide (A2pm->D-ala) tetrapeptide corsslinked tetrapeptide (A2pm->D-ala)) (middle of chain)  (periplasm)
   Genes: mrdA or WP_036861256.1 or U740_RS00630 or WP_081890829.1

12. Murein D,D-carboxypeptidase (murein5px4px4p) (periplasm) (MDDCP2pp), EC 3.4.16.4
   H2O + Three disacharide linked murein units (pentapeptide crosslinked tetrapeptide (A2pm->D-ala) tetrapeptide corsslinked tetrapeptide (A2pm->D-ala)) (middle of chain) → D-Alanine + Three disacharide linked murein units (tetrapeptide crosslinked tetrapeptide (A2pm->D-ala) & tetrapeptide corsslinked tetrapeptide (A2pm->D-ala)) (middle of chain)  (periplasm)
   Genes: U740_RS05320